Adenosylcobalamin biosynthesis in Fluviispira sanaruensis

Class: Cofactor biosynthesis. Proteins placed by automatic annotation (unreviewed entries).

Sub-pathway: adenosylcobalamin from cob(II)yrinate a,c-diamide
Step 2 of 7: corrinoid adenosyltransferase (EC 2.5.1.17). Genes: JCM31447_308800 (A0A4P2VRE5)
  2 cob(II)alamin + reduced [electron-transfer flavoprotein] + 2 ATP = 2 adenosylcob(III)alamin + 2 triphosphate + oxidized [electron-transfer flavoprotein] + 3 H(+) [RHEA:28671]
  2 cob(II)yrinate a,c diamide + reduced [electron-transfer flavoprotein] + 2 ATP = 2 adenosylcob(III)yrinate a,c-diamide + 2 triphosphate + oxidized [electron-transfer flavoprotein] + 3 H(+) [RHEA:11528]
Step 5 of 7: adenosylcobinamide-phosphate guanylyltransferase (EC 2.7.7.62); adenosylcobinamide kinase (EC 2.7.1.156). Genes: JCM31447_10690 (A0A4P2VJE6)
  adenosylcob(III)inamide phosphate + GTP + H(+) = adenosylcob(III)inamide-GDP + diphosphate [RHEA:22712]
  adenosylcob(III)inamide + GTP = adenosylcob(III)inamide phosphate + GDP + H(+) [RHEA:15765]
  adenosylcob(III)inamide + ATP = adenosylcob(III)inamide phosphate + ADP + H(+) [RHEA:15769]
